Sulfur relay system - Blastococcus montanus
KEGG pathway bmon04122
Organism: Blastococcus montanus (Prokaryotes > Bacteria > Actinomycetota > Blastococcus)
Derived from the reference map by orthology, which does not show that the pathway is active here.
Only part of this genome's gene assignments is listed here.
Class: Genetic Information Processing > Folding, sorting and degradation

[Genes]
mnmA (ABDB74_15930): tRNA-uridine 2-sulfurtransferase [K00566; EC 2.8.1.13]
thiS (ABDB74_00380): sulfur carrier protein [K03154]
moaC (ABDB74_17920): cyclic pyranopterin monophosphate synthase [K03637; EC 4.6.1.17]
moaA (ABDB74_19980): GTP 3',8-cyclase [K03639; EC 4.1.99.22]
ABDB74_05160: M67 family metallopeptidase [K21140; EC 3.13.1.6]
moeZ (ABDB74_16970): sulfur-carrier protein adenylyltransferase/sulfurtransferase [K21147; EC 2.7.7.80, 2.7.7.-, 2.8.1.11, 2.8.1.-]
